Organism: Xenopus tropicalis

Inferred computationally, by protein orthology, from the curated human pathway; names of forms and residue numbers follow that pathway's proteins.

Steps in order:

1. RHOA, RHOB, RHOC and RAC1 bind PKN1, PKN2 or PKN3
Inputs: PKN1-3 [cytosol] + RHOA/B/C:GTP [plasma membrane]
Outputs: RHOA,RHOB,RHOC,RAC1:GTP:PKN1-3 [plasma membrane]
Where:
  PKN1-3 = any of Homologues of PKN1, PKN2, PKN3 (pkn2)
  Homologues of PKN1 = any of LOC101733213, PKN1 (LOC101733298)
  RHOA/B/C:GTP = complex of GTP, RHOA/B/C
  RHOA/B/C = any of RHOA, RHOB, RHOC
  RHOA,RHOB,RHOC,RAC1:GTP:PKN1-3 = complex of PKN1-3, RHOA/B/C:GTP
PMID: 24128008, 9988689, 21351730, 14514689, 10619026, 18006505
Leads to: step 2

2. RHOA,RHOB,RHOC,RAC1:GTP:PKN1,2,3 binds PDPK1:PIP3
Inputs: RHOA,RHOB,RHOC,RAC1:GTP:PKN1-3 + PDPK1:PIP3
Outputs: RHOA,RHOB,RHOC,RAC1:GTP:PKN1-3:PDPK1:PIP3
Location: plasma membrane
Where:
  PDPK1:PIP3 = complex of PDPK1, PIP3
  PIP3 = 1-phosphatidyl-1D-myo-inositol 3,4,5-trisphosphate(7-)
  RHOA,RHOB,RHOC,RAC1:GTP:PKN1-3:PDPK1:PIP3 = complex of RHOA,RHOB,RHOC,RAC1:GTP:PKN1-3, PDPK1:PIP3
PMID: 12783890, 10753910
Leads to: step 3

3. PDPK1 phosphorylates PKN1,2,3
Inputs: ATP [cytosol] + RHOA,RHOB,RHOC,RAC1:GTP:PKN1-3:PDPK1:PIP3 [plasma membrane]
Outputs: ADP [cytosol] + p-T774-PKN1,p-T816-PKN2,p-T718-PKN3 [cytosol] + RHOA/B/C:GTP [plasma membrane] + PDPK1:PIP3 [plasma membrane]
Enzyme or catalyst: RHOA,RHOB,RHOC,RAC1:GTP:PKN1-3:PDPK1:PIP3 [plasma membrane], protein serine/threonine kinase activity (active unit: PDPK1:PIP3) (EC 2.7.11.-)
Where:
  p-T774-PKN1,p-T816-PKN2,p-T718-PKN3 = any of Homologues of p-T774-PKN1, p-T816-PKN2 (pkn2), p-T718-PKN3 (pkn2)
  Homologues of p-T774-PKN1 = any of phospho-LOC101733213, p-T774-PKN1 (LOC101733298)
  phospho-LOC101733213: with O-phospho-L-threonine at 774
  p-T774-PKN1 (LOC101733298): with O-phospho-L-threonine at 774
  p-T816-PKN2 (pkn2): with O-phospho-L-threonine at 816
  p-T718-PKN3 (pkn2): with O-phospho-L-threonine at 718
PMID: 12783890, 10753910, 19723632
Leads to: step 4
Leads on, in another pathway, to: Phosphorylated PKN1 binds androgen receptor (AR)

4. p-T774-PKN1 phosphorylates PPP1R14A
Inputs: ppp1r14a + ATP
Outputs: ADP + phospho-ppp1r14a
Location: cytosol
Enzyme or catalyst: Homologues of p-T774-PKN1, protein serine/threonine kinase activity (EC 2.7.11.-)
Where:
  phospho-ppp1r14a: with O-phospho-L-threonine at 38
PMID: 10924361, 17301291, 15003508
Leads to: step 5

5. p-T38-PPP1R14A binds MLCP
Inputs: Myosin phosphatase + phospho-ppp1r14a
Outputs: MLCP:p-T38-PPP1R14A
Location: cytosol
Where:
  Myosin phosphatase = complex of PPP1CB, ppp1r12a(1-982), ppp1r12a(1-1030)
  MLCP:p-T38-PPP1R14A = complex of Myosin phosphatase, phospho-ppp1r14a
PMID: 15184667

Participating genes (sub-pathways included) (28): LOC100485548, LOC100486672, LOC100486870, LOC100487067, LOC100487632, LOC100498553, LOC101733213, LOC101733298, LOC116407737, LOC116411633, LOC116411635, ar, h2ac13, h2ac17, h2ax.2, h2bc11, h2bc21, h4c3, kdm1a, kdm4c, pdpk1, pkn2, ppp1cb, ppp1r12a, ppp1r14a, rhoa, rhob, rhoc

Pathway: RHO GTPases activate PKNs
Reactome R-XTR-5625740

Parent pathway: RHO GTPase Effectors
Sub-pathways:
- Activated PKN1 stimulates transcription of AR (androgen receptor) regulated genes KLK2 and KLK3

PMID: 24128008, 9988689, 21749319, 10467162, 12783890, 14514689, 10619026, 18006505, 10924361, 21351730, 7673228, 18429822, 9030526, 10753910, 11134534, 19723632, 9175763